# Propanoate metabolism - Rhincodon typus (whale shark)
KEGG pathway rtp00640
Organism: Rhincodon typus (whale shark) (Eukaryotes > Animals > other Vertebrates > Cartilaginous fishes)
Projected from a reference pathway through KEGG orthologs, so not all of it need apply to this organism.
Class: Metabolism > Carbohydrate metabolism

Propanoyl-CoA metabolism, propanoyl-CoA => succinyl-CoA (module M00741, complete in this genome)
(1) Propanoyl-CoA => (S)-Methylmalonyl-CoA. ATP + Propanoyl-CoA + HCO3- <=> ADP + Orthophosphate + (S)-Methylmalonyl-CoA (R01859, EC 6.4.1.3). Catalysed by propionyl-CoA carboxylase alpha subunit: pcca (109926986); propionyl-CoA carboxylase beta subunit: pccb (109934309).
(2) (S)-Methylmalonyl-CoA <=> (R)-Methylmalonyl-CoA. (R)-Methylmalonyl-CoA <=> (S)-Methylmalonyl-CoA (R02765, EC 5.1.99.1). Catalysed by methylmalonyl-CoA/ethylmalonyl-CoA epimerase: mcee (125486065).
(3) (R)-Methylmalonyl-CoA <=> Succinyl-CoA (R00833, EC 5.4.99.2). Catalysed by methylmalonyl-CoA mutase: mmut (109932759).

Malonate semialdehyde pathway, propanoyl-CoA => acetyl-CoA (module M00013, partly present)
(1) Propanoyl-CoA <=> Propenoyl-CoA. Electron-transferring flavoprotein + Propanoyl-CoA <=> Reduced electron-transferring flavoprotein + Propenoyl-CoA (R04432, EC 1.3.8.1). Catalysed by butyryl-CoA dehydrogenase: acads (109931396). Alternatively: Propanoyl-CoA + Oxygen <=> Propenoyl-CoA + Hydrogen peroxide (R12356, EC 1.3.3.6). Catalysed by acyl-CoA oxidase: acox1 (109934355).
(2) Propenoyl-CoA <=> 3-Hydroxypropionyl-CoA. 3-Hydroxypropionyl-CoA <=> Propenoyl-CoA + H2O (R03045, EC 4.2.1.17). Catalysed by enoyl-CoA hydratase: 109917478, echs1 (125486878); enoyl-CoA hydratase / long-chain 3-hydroxyacyl-CoA dehydrogenase: 109910714.
(3) 3-Hydroxypropionyl-CoA => 3-Hydroxypropanoate. Reaction R03158. No gene is listed for this step.
(4) 3-Hydroxypropanoate <=> 3-Oxopropanoate. Reaction R01608. No gene is listed for this step.
(5) 3-Oxopropanoate => Acetyl-CoA. 3-Oxopropanoate + CoA + NAD+ <=> Acetyl-CoA + CO2 + NADH + H+ (R00705, EC 1.2.1.18, 1.2.1.27). Catalysed by malonate-semialdehyde dehydrogenase (acetylating) / methylmalonate-semialdehyde dehydrogenase: aldh6a1 (109923143). Alternatively: 3-Oxopropanoate + CoA + NADP+ <=> Acetyl-CoA + CO2 + NADPH + H+ (R00706, EC 1.2.1.18). Catalysed by malonate-semialdehyde dehydrogenase (acetylating) / methylmalonate-semialdehyde dehydrogenase: aldh6a1.

Further reactions
  Propanoyl-CoA <=> Propionyladenylate. Propionyladenylate + CoA <=> AMP + Propanoyl-CoA (R00926, EC 6.2.1.1, 6.2.1.17). Catalysed by acetyl-CoA synthetase: acss2 (109914199), 109919749, 109935598; propionyl-CoA synthetase: acss3 (109918000).
  Propionyladenylate <=> Propanoate. ATP + Propanoate <=> Diphosphate + Propionyladenylate (R01354, EC 6.2.1.1, 6.2.1.17). Catalysed by acetyl-CoA synthetase: acss2, 109919749, 109935598; propionyl-CoA synthetase: acss3.
  Thiamin diphosphate + 2-Oxobutanoate => 2-(alpha-Hydroxypropyl)thiamine diphosphate. 2-Oxobutanoate + Thiamin diphosphate <=> 2-(alpha-Hydroxypropyl)thiamine diphosphate + CO2 (R10996, EC 1.2.4.4). Catalysed by 2-oxoisovalerate dehydrogenase E1 component subunit alpha: bckdha (109926907); 2-oxoisovalerate dehydrogenase E1 component subunit beta: bckdhb (109932311).
  2-(alpha-Hydroxypropyl)thiamine diphosphate + Enzyme N6-(lipoyl)lysine <=> Enzyme N6-(S-propyldihydrolipoyl)lysine + Thiamin diphosphate (R10997, EC 1.2.4.4). Catalysed by 2-oxoisovalerate dehydrogenase E1 component subunit alpha: bckdha; 2-oxoisovalerate dehydrogenase E1 component subunit beta: bckdhb.
  Enzyme N6-(S-propyldihydrolipoyl)lysine => Enzyme N6-(dihydrolipoyl)lysine + Propanoyl-CoA. Propanoyl-CoA + Enzyme N6-(dihydrolipoyl)lysine <=> CoA + Enzyme N6-(S-propyldihydrolipoyl)lysine (R10998, EC 2.3.1.168). Catalysed by 2-oxoisovalerate dehydrogenase E2 component (dihydrolipoyl transacylase): dbt (109930858).
  Enzyme N6-(dihydrolipoyl)lysine => Enzyme N6-(lipoyl)lysine. Enzyme N6-(dihydrolipoyl)lysine + NAD+ <=> Enzyme N6-(lipoyl)lysine + NADH + H+ (R07618, EC 1.8.1.4). Catalysed by dihydrolipoyl dehydrogenase: dldh (109921067).
  beta-Alanine <=> 3-Oxopropanoate. beta-Alanine + 2-Oxoglutarate <=> 3-Oxopropanoate + L-Glutamate (R00908, EC 2.6.1.19). Catalysed by 4-aminobutyrate aminotransferase / (S)-3-amino-2-methylpropionate transaminase: abat (109927093).
  Acetyl-CoA => Malonyl-CoA. ATP + Acetyl-CoA + HCO3- <=> ADP + Orthophosphate + Malonyl-CoA (R00742, EC 6.4.1.2). Catalysed by acetyl-CoA carboxylase / biotin carboxylase 1: acaca (109930306).
  Malonyl-CoA => Acetyl-CoA. Malonyl-CoA <=> Acetyl-CoA + CO2 (R00233, EC 4.1.1.9). Catalysed by malonyl-CoA decarboxylase: mlycd (109920705).
  (S)-Methylmalonyl-CoA => Propanoyl-CoA. (S)-Methylmalonyl-CoA <=> Propanoyl-CoA + CO2 (R00923, EC 4.1.1.-). Catalysed by ethylmalonyl-CoA/methylmalonyl-CoA decarboxylase: echdc1 (109917264).
  (S)-Methylmalonate semialdehyde => Propanoyl-CoA. (S)-Methylmalonate semialdehyde + CoA + NAD+ <=> Propanoyl-CoA + CO2 + NADH + H+ (R00935, EC 1.2.1.27). Catalysed by malonate-semialdehyde dehydrogenase (acetylating) / methylmalonate-semialdehyde dehydrogenase: aldh6a1.
  Succinate <=> Succinyl-CoA. GTP + Succinate + CoA <=> GDP + Orthophosphate + Succinyl-CoA (R00432, EC 6.2.1.4). Catalysed by succinyl-CoA synthetase alpha subunit: 125484342; succinyl-CoA synthetase beta subunit: 109932200.
  2-Hydroxybutanoic acid <=> 2-Oxobutanoate. 2-Hydroxybutanoic acid + NAD+ <=> 2-Oxobutanoate + NADH + H+ (R01000, EC 1.1.1.27). Catalysed by L-lactate dehydrogenase: 109924180, 109928528, 109938048.

Modules complete in this genome
  Propanoyl-CoA metabolism, propanoyl-CoA => succinyl-CoA (M00741)
